# Ribosome - Streptococcus equinus
KEGG pathway seqi03010
Organism: Streptococcus equinus (Prokaryotes > Bacteria > Bacilli > Streptococcus)
The steps and any description are KEGG's general ones. This genome's genes are matched to them by orthology.
Only part of this genome's gene assignments is listed here.
Class: Genetic Information Processing > Translation

[Genes]
* A6J79_03665: 16S ribosomal RNA [K01977]
* rplK (A6J79_02015): large subunit ribosomal protein L11 [K02867]
* A6J79_02455: 50S ribosomal protein L14 [K02874]
* A6J79_02410: 50S ribosomal protein L15 [K02876]
* A6J79_02425: 50S ribosomal protein L18 [K02881]
* rplU (A6J79_04950): large subunit ribosomal protein L21 [K02888]
* A6J79_02480: 50S ribosomal protein L22 [K02890]
* rpmE2 (A6J79_09040): large subunit ribosomal protein L31 [K02909]
* rpmF (A6J79_02685): large subunit ribosomal protein L32 [K02911]
* rpmG (A6J79_02690): large subunit ribosomal protein L33 [K02913]
* rpmG (A6J79_04015): large subunit ribosomal protein L33 [K02913]
* rpmG (A6J79_06095): large subunit ribosomal protein L33 [K02913]
* A6J79_02390: 50S ribosomal protein L36 [K02919]
* A6J79_02445: 50S ribosomal protein L5 [K02931]
* A6J79_02460: 30S ribosomal protein S17 [K02961]
* rpsR (A6J79_01580): small subunit ribosomal protein S18 [K02963]
* rpsB (A6J79_03400): small subunit ribosomal protein S2 [K02967]
* A6J79_02420: 30S ribosomal protein S5 [K02988]
* A6J79_02435: 30S ribosomal protein S8 [K02994]
